Fructose and mannose metabolism - Pectobacterium parvum
KEGG pathway ppav00051
Organism: Pectobacterium parvum (Prokaryotes > Bacteria > Enterobacteria > Pectobacterium)
Genes are placed on KEGG's reference pathway by orthology. The organism may not use every step.
Class: Metabolism > Carbohydrate metabolism

[Reactions]
D-Fructose 6-phosphate <=> D-Mannose 6-phosphate. D-Mannose 6-phosphate <=> D-Fructose 6-phosphate (R00772, EC 5.3.1.8). Catalysed by mannose-6-phosphate isomerase: manA (LOZ86_10855).
D-Fructose => D-Fructose 6-phosphate. ATP + D-Fructose <=> ADP + D-Fructose 6-phosphate (R00760, EC 2.7.1.4). Catalysed by fructokinase: mak (LOZ86_15805), LOZ86_19975.
D-Fructose 6-phosphate => D-Fructose 1,6-bisphosphate. ATP + D-Fructose 6-phosphate <=> ADP + D-Fructose 1,6-bisphosphate (R00756, EC 2.7.1.11). Catalysed by 6-phosphofructokinase 1: pfkA (LOZ86_20975).
D-Fructose 1,6-bisphosphate => D-Fructose 6-phosphate. D-Fructose 1,6-bisphosphate + H2O <=> D-Fructose 6-phosphate + Orthophosphate (R00762, EC 3.1.3.11). Catalysed by fructose-1,6-bisphosphatase II: glpX (LOZ86_20940); fructose-1,6-bisphosphatase I: fbp (LOZ86_18775).
D-Fructose 1,6-bisphosphate <=> D-Glyceraldehyde 3-phosphate. D-Fructose 1,6-bisphosphate <=> Glycerone phosphate + D-Glyceraldehyde 3-phosphate (R01068, EC 4.1.2.13). Catalysed by fructose-bisphosphate aldolase, class II: fbaA (LOZ86_18625).
D-Glyceraldehyde 3-phosphate <=> Glycerone phosphate (R01015, EC 5.3.1.1). Catalysed by triosephosphate isomerase (TIM): tpiA (LOZ86_20960).
D-Fructose 1-phosphate <=> Glycerone phosphate + D-Glyceraldehyde (R02568, EC 4.1.2.13). Catalysed by fructose-bisphosphate aldolase, class II: fbaA.
D-Fructose 1-phosphate => D-Fructose 1,6-bisphosphate. ATP + D-Fructose 1-phosphate <=> ADP + D-Fructose 1,6-bisphosphate (R13203, EC 2.7.1.56). Catalysed by 1-phosphofructokinase: fruK (LOZ86_13070).
D-Fructose => D-Fructose 1-phosphate. Protein N(pi)-phospho-L-histidine + D-Fructose <=> Protein histidine + D-Fructose 1-phosphate (R03232, EC 2.7.1.202). Catalysed by fructose PTS system EIIBC or EIIC component: fruA (LOZ86_13065).
D-Mannose => D-Mannose 6-phosphate. Protein N(pi)-phospho-L-histidine + D-Mannose <=> Protein histidine + D-Mannose 6-phosphate (R02630, EC 2.7.1.191). Catalysed by mannose PTS system EIIAB component: manX (LOZ86_09725); mannose PTS system EIIC component: LOZ86_09720; mannose PTS system EIID component: LOZ86_09715.
2-(alpha-D-Mannosyl)-3-phosphoglycerate => 2-O-(alpha-D-Mannosyl)-D-glycerate. 2-(alpha-D-Mannosyl)-3-phosphoglycerate + H2O <=> 2-O-(alpha-D-Mannosyl)-D-glycerate + Orthophosphate (R05790, EC 3.1.3.70). Catalysed by mannosyl-3-phosphoglycerate phosphatase: LOZ86_10925.
L-Rhamnose <=> L-Rhamnulose (R02437, EC 5.3.1.14). Catalysed by L-rhamnose isomerase: LOZ86_19720.
L-Rhamnulose => L-Rhamnulose 1-phosphate. ATP + L-Rhamnulose <=> ADP + L-Rhamnulose 1-phosphate (R03014, EC 2.7.1.5). Catalysed by rhamnulokinase: rhaB (LOZ86_19715).
L-Rhamnulose 1-phosphate => (S)-Lactaldehyde + Glycerone phosphate. L-Rhamnulose 1-phosphate <=> Glycerone phosphate + (S)-Lactaldehyde (R02263, EC 4.1.2.19). Catalysed by rhamnulose-1-phosphate aldolase: rhaD (LOZ86_19725).
alpha-D-Glucose <=> D-Fructose (R00878, EC 5.3.1.5). Catalysed by xylose isomerase: xylA (LOZ86_01250).
L-Fucose => L-Fucono-1,5-lactone. L-Fucose + NAD+ <=> L-Fucono-1,5-lactone + NADH + H+ (R08926, EC 1.1.1.122). Catalysed by D-threo-aldose 1-dehydrogenase: LOZ86_20700.
D-Mannitol 1-phosphate <=> D-Fructose 6-phosphate. D-Mannitol 1-phosphate + NAD+ <=> D-Fructose 6-phosphate + NADH + H+ (R00758, EC 1.1.1.17). Catalysed by mannitol-1-phosphate 5-dehydrogenase: LOZ86_01205.
D-Mannitol 1-phosphate <=> Mannitol. D-Mannitol 1-phosphate + H2O <=> Mannitol + Orthophosphate (R02167, EC 3.1.3.22). Catalysed by mannitol-1-/sugar-/sorbitol-6-phosphatase: LOZ86_07670; mannitol-1-/sugar-/sorbitol-6-/2-deoxyglucose-6-phosphatase: hxpB (LOZ86_09655).
Mannitol => D-Mannitol 1-phosphate. Protein N(pi)-phospho-L-histidine + Mannitol <=> Protein histidine + D-Mannitol 1-phosphate (R02704, EC 2.7.1.197). Catalysed by mannitol PTS system EIICBA or EIICB component: LOZ86_01200.
